Organism: Mus musculus
Source: Rat Genome Database disease ontology annotations
Evidence codes: ISO sequence orthology

Genes annotated directly (2):
- H2-Q1 (histocompatibility 2, Q region locus 1): susceptibility, ISO PMID:28734234
- Pkd2 (polycystin 2, transient receptor potential cation channel): ISO from ClinVar PMID:25741868

Further genes annotated to more specific terms (25):
Mfge8 Il17a Itgam Dll1 Ccl2 Il18 Ina Myh11 H2-Eb1 Ptpn22 Ifng Mbl2 Selp Tlr4 Fbn1 Mmp2 Fcgr4 Il21r Il4 Eln Jag1 Crp Mmp9 Chi3l1 Csf2

Disease: central nervous system vasculitis
A vasculitis that is characterized by inflammation of blood vessel walls in the brain or spine.
Identifier: DOID:525
Synonyms: central nervous system angiitis; cerebral angiitis; cerebral vasculitis; CNS Vasculitis; granulomatous arteritis; postzoster arteritis
Parent terms: is a autoimmune disease of the nervous system; is a cerebrovascular disease; is a vasculitis
Child terms with annotated genes: temporal arteritis (22); Lupus Vasculitis, Central Nervous System (4)
